Organism: Homo sapiens

Components:
TGFB1 (Transforming growth factor beta-1 proprotein, UniProt P01137)
TGFB3 (Transforming growth factor beta-3 proprotein, UniProt P10600)
TGFB2 (Transforming growth factor beta-2 proprotein, UniProt P61812)
LTBP3 (Latent-transforming growth factor beta-binding protein 3, UniProt Q9NS15)

hu.MAP: huMAP3_07025.1
Evidence: machine learning method evidence used in automatic assertion (ECO:0008004)

Complex: Predicted complex LTBP3-TGFB1-TGFB2-TGFB3
Complex Portal accession: CPX-25364